Vitamin B6 metabolism - Choristoneura fumiferana (eastern spruce budworm)
KEGG pathway cfum00750
Organism: Choristoneura fumiferana (eastern spruce budworm) (Eukaryotes > Animals > Insects > Lepidoptera)
The steps and any description are KEGG's general ones. This genome's genes are matched to them by orthology.
Only part of this genome's gene assignments is listed here.
Class: Metabolism > Metabolism of cofactors and vitamins

## Reactions
- 2-Oxo-3-hydroxy-4-phosphobutanoate <=> O-Phospho-4-hydroxy-L-threonine. O-Phospho-4-hydroxy-L-threonine + 2-Oxoglutarate <=> 2-Oxo-3-hydroxy-4-phosphobutanoate + L-Glutamate (R05085, EC 2.6.1.52). Catalysed by phosphoserine aminotransferase: Psat1 (141427409).
- Pyridoxine phosphate => Pyridoxal phosphate. Pyridoxine phosphate + Oxygen <=> Hydrogen peroxide + Pyridoxal phosphate (R00278, EC 1.4.3.5). Catalysed by pyridoxamine 5'-phosphate oxidase: Pnpo (141437441).
- Pyridoxal phosphate => Pyridoxal. Pyridoxal phosphate + H2O <=> Pyridoxal + Orthophosphate (R00173, EC 3.1.3.74). Catalysed by pyridoxal phosphate phosphatase PHOSPHO2: 141442600.
- Pyridoxine <=> Pyridoxal. Pyridoxine + Oxygen <=> Pyridoxal + Hydrogen peroxide (R01711, EC 1.4.3.5). Catalysed by pyridoxamine 5'-phosphate oxidase: Pnpo.
- Pyridoxine phosphate => Pyridoxine. Pyridoxine + Orthophosphate <=> Pyridoxine phosphate + H2O (R01911, EC 3.1.3.74). Catalysed by pyridoxal phosphate phosphatase PHOSPHO2: 141442600.
- Pyridoxamine phosphate => Pyridoxal phosphate. Pyridoxamine phosphate + H2O + Oxygen <=> Pyridoxal phosphate + Ammonia + Hydrogen peroxide (R00277, EC 1.4.3.5). Catalysed by pyridoxamine 5'-phosphate oxidase: Pnpo.
- Pyridoxamine <=> Pyridoxal. Pyridoxamine + H2O + Oxygen <=> Pyridoxal + Ammonia + Hydrogen peroxide (R01710, EC 1.4.3.5). Catalysed by pyridoxamine 5'-phosphate oxidase: Pnpo.
- Pyridoxamine phosphate => Pyridoxamine. Pyridoxamine + Orthophosphate <=> Pyridoxamine phosphate + H2O (R02494, EC 3.1.3.74). Catalysed by pyridoxal phosphate phosphatase PHOSPHO2: 141442600.
